Path2Models BMID000000141282: Reactions with no subsystem
Organism: Neosartorya fischeri (strain ATCC 1020 / DSM 3700 / FGSC A1164 / NRRL 181)
25 reactions and 43 genes.

1. O3-acetyl-L-serine:thiosulfate 2-amino-2-carboxyethyltransferase (reducing, L-cysteine-forming) (MNXR15807_i), EC 2.5.1.47, 2.5.1.49, 4.2.99.8
   H(+) + thioredoxin + trioxidosulfanidosulfate(1-) + O-acetyl-L-serine zwitterion <-> thioredoxin disulfide + acetate + L-cysteine zwitterion + HSO(3)(-)  (intracellular)
   Genes: NFIA_039930 or NFIA_097960 or NFIA_037850
   KEGG R04859

2. citrate oxaloacetate-lyase (forming acetate from the pro-S carboxymethyl group of citrate) (MNXR1171_i), EC 4.1.3.6
   citrate <-> acetate + oxaloacetate  (intracellular)
   Genes: cit1 or mcsA or NFIA_056420 or aclA or NFIA_090540
   KEGG R00362

3. R02508 (MNXR15065_i), EC 2.5.1.48
   H(+) + succinate(2-) + cystathionine <-> L-cysteine zwitterion + O-succinyl-L-homoserinate(1-)  (intracellular)
   Genes: NFIA_071710
   KEGG R02508

4. R03157 (MNXR15262_i), EC 3.1.2.4, 6.2.1.-
   CoA + ATP + 3-hydroxypropanoate <-> 3-hydroxypropanoyl-CoA(4-) + ADP + phosphate  (intracellular)
   Genes: NFIA_074380
   KEGG R03157

5. methanol:hydrogen-peroxide oxidoreductase (MNXR4427_i), EC 1.11.1.21, 1.11.1.6, 1.11.1.7
   2 H2O + formaldehyde <-> methanol + hydrogen peroxide  (intracellular)
   Genes: cat1 or NFIA_032390 or catA or NFIA_095260
   KEGG R00602

6. Cystathionine L-homocysteine-lyase (deaminating) (MNXR14767_i), EC 4.4.1.8
   H2O + cystathionine <-> homocysteine zwitterion + NH4(+) + pyruvate  (intracellular)
   Genes: NFIA_029440
   KEGG R01285

7. 2-Acetolactate pyruvate-lyase (carboxylating) (MNXR56370_i), EC 2.2.1.6
   pyruvate + 2-Hydroxyethyl-ThPP <-> H(+) + 2-acetyllactate + Thiamine diphosphate  (intracellular)
   Genes: NFIA_041920 or NFIA_066960 or NFIA_109010
   KEGG R03050, R04672

8. pyruvate:NAD+ 2-oxidoreductase (CoA-acetylating) (MNXR4132_i), EC 1.2.1.-, 1.2.1.51, 1.2.4.1, 1.8.1.4, 2.3.1.12
   CoA + pyruvate + NAD(+) <-> NADH(2-) + CO(2) + acetyl-CoA(4-)  (intracellular)
   Genes: NFIA_006440 or NFIA_017730 or NFIA_026950 or NFIA_034470 or NFIA_081600
   KEGG R00209

9. Acetyl-CoA:carbon-dioxide ligase (ADP-forming) (MNXR48676_i), EC 6.4.1.2
   acetyl-CoA(4-) + Carboxybiotin-carboxyl-carrier protein <-> malonyl-CoA(5-) + Holo-[carboxylase]  (intracellular)
   Genes: NFIA_084280
   KEGG R04386

10. biotin-carboxyl-carrier-protein:carbon-dioxide ligase (ADP-forming) (MNXR48675_i), EC 6.3.4.14
   ATP + bicarbonate + Holo-[carboxylase] <-> Carboxybiotin-carboxyl-carrier protein + ADP + phosphate  (intracellular)
   Genes: NFIA_084280
   KEGG R04385

11. 3-methyl-2-oxobutanoate:[dihydrolipoyllysine-residue (2-methylpropanoyl)transferase] lipoyllysine 2-oxidoreductase (decarboxylating, acceptor-2-methylpropanoylating) (MNXR48459_i), EC 1.2.4.4
   H(+) + 3-methyl-2-oxobutanoate + Enzyme N6-(lipoyl)lysine <-> CO(2) + [Dihydrolipoyllysine-residue (2-methylpropanoyl)transferase] S-(2-methylpropanoyl)dihydrolipoyllysine  (intracellular)
   Genes: NFIA_002400 or NFIA_054480
   KEGG R01701

12. (S)-3-Methyl-2-oxopentanoate:[dihydrolipoyllysine-residue (2-methylpropanoyl)transferase] lipoyllysine 2-oxidoreductase (decarboxylating, acceptor-2-methylpropanoylating) (MNXR48658_i), EC 1.2.4.4
   H(+) + (S)-3-methyl-2-oxovalerate + Enzyme N6-(lipoyl)lysine <-> CO(2) + [Dihydrolipoyllysine-residue (2-methylpropanoyl)transferase] S-(2-methylbutanoyl)dihydrolipoyllysine  (intracellular)
   Genes: NFIA_002400 or NFIA_054480
   KEGG R04225

13. 4-methyl-2-oxopentanoate:[dihydrolipoyllysine-residue (2-methylpropanoyl)transferase] lipoyllysine 2-oxidoreductase (decarboxylating, acceptor-2-methylpropanoylating) (MNXR48460_i), EC 1.2.4.4
   H(+) + 4-methyl-2-oxopentanoate + Enzyme N6-(lipoyl)lysine <-> CO(2) + [Dihydrolipoyllysine-residue (2-methylpropanoyl)transferase] S-(3-methylbutanoyl)dihydrolipoyllysine  (intracellular)
   Genes: NFIA_002400 or NFIA_054480
   KEGG R01702

14. 2-Oxoglutarate dehydrogenase complex (MNXR595_i), EC 1.2.1.52, 1.2.4.2, 1.8.1.4, 2.3.1.61
   CoA + 2-oxoglutarate + NAD(+) <-> NADH(2-) + CO(2) + succinyl-CoA(5-)  (intracellular)
   Genes: NFIA_034470 or NFIA_071820 or kgd1
   KEGG R08549

15. 2-oxoglutarate:[dihydrolipoyllysine-residue succinyltransferase]-lipoyllysine 2-oxidoreductase (decarboxylating, acceptor-succinylating) (MNXR48458_i), EC 1.2.4.2
   2 H(+) + 2-oxoglutarate + Enzyme N6-(lipoyl)lysine <-> CO(2) + [Dihydrolipoyllysine-residue succinyltransferase] S-succinyldihydrolipoyllysine  (intracellular)
   Genes: NFIA_034470 or NFIA_071820 or kgd1
   KEGG R01700

16. (1R,2S)-1-hydroxybutane-1,2,4-tricarboxylate:NAD+ oxidoreductase (decarboxylating) (MNXR55811_i), EC 1.1.1.87
   H(+) + oxalo-glutarate <-> CO(2) + 2-oxoadipate(2-)  (intracellular)
   Genes: lysB
   KEGG R01936

17. RXN-13158.c (MNXR5662_i), EC 1.1.1.85
   NAD(+) + (2R,3S)-3-isopropylmalate(2-) <-> NADH(2-) + CO(2) + 4-methyl-2-oxopentanoate  (intracellular)
   Genes: leu2A or NFIA_059550
   KEGG R10052

18. 2-Propyn-1-al:NAD+ oxidoreductase (MNXR15207_i), EC 1.2.1.3
   H2O + prop-2-ynal + NAD(+) <-> 2 H(+) + NADH(2-) + propynoate  (intracellular)
   Genes: NFIA_032990 or NFIA_057120 or NFIA_113710
   KEGG R02940

19. (1R,2S)-1-hydroxybutane-1,2,4-tricarboxylate:NAD+ oxidoreductase (decarboxylating) (MNXR55626_i), EC 1.1.1.155, 1.1.1.87
   H(+) + NADH(2-) + oxalo-glutarate <-> NAD(+) + (1R,2S)-homoisocitrate  (intracellular)
   Genes: lysB
   KEGG R04862

20. L-Histidinol:NAD+ oxidoreductase (MNXR2968_i), EC 1.1.1.23
   3 H(+) + 2 NADH(2-) + L-histidine zwitterion <-> L-histidinol(1+) + H2O + 2 NAD(+)  (intracellular)
   Genes: NFIA_010850
   KEGG R01158

21. citrate hydroxymutase (MNXR30608_i), EC 4.2.1.3
   isocitrate(3-) <-> citrate  (intracellular)
   Genes: NFIA_017880 or acoA
   KEGG R01324

22. squalene synthase (MNXR55919_i), EC 2.5.1.21
   H(+) + 2 Farnesyl diphosphate + NADPH <-> 2 diphosphate(3-) + squalene + NADP(+)  (intracellular)
   Genes: erg9
   KEGG R06223

23. succinate:acceptor oxidoreductase (MNXR56677_i), EC 1.3.99.1
   AH2 + fumarate(2-) <-> succinate(2-) + an oxidized electron acceptor  (intracellular)
   Genes: NFIA_009730 or NFIA_069350 or sdh2 or NFIA_077630
   KEGG R00412

24. 3-isopropylmalate dehydratase (MNXR6217_i), EC 4.2.1.33
   (2S)-2-isopropylmalate(2-) <-> (2R,3S)-3-isopropylmalate(2-)  (intracellular)
   Genes: luA
   KEGG R10170

25. BIOMASS_REACTION
   glycine + L-tyrosine zwitterion + L-aspartate(1-) + L-lysinium(1+) + L-threonine zwitterion + L-isoleucine zwitterion + L-leucine zwitterion + L-valine zwitterion + L-argininium(1+) + L-asparagine zwitterion + glutamate(1-) + L-glutamine zwitterion + L-proline + L-histidine zwitterion + L-alanine zwitterion + L-serine + L-cysteine zwitterion + L-methionine zwitterion + L-phenylalanine + L-tryptophan zwitterion + AMP + GMP(3-) + CMP + UMP(2-) + dAMP + dGMP(2-) + dCMP(2-) + dTMP + glycogen + ATP -> ADP + phosphate + biomass  (biomass)

Genes: NFIA_084280, NFIA_039930, NFIA_097960, NFIA_037850, NFIA_074380, NFIA_032990, NFIA_057120, NFIA_113710, NFIA_041920, NFIA_066960, NFIA_109010, cat1, NFIA_032390, catA, NFIA_095260, NFIA_071710, NFIA_029440, NFIA_002400, NFIA_054480, NFIA_017880, acoA, erg9, NFIA_006440, NFIA_017730, NFIA_026950, NFIA_034470, NFIA_081600, NFIA_071820, kgd1, NFIA_009730, NFIA_069350, sdh2, NFIA_077630, cit1, mcsA, NFIA_056420, aclA, NFIA_090540, lysB, leu2A, NFIA_059550, luA, NFIA_010850